EMBL GEMs Rhodanobacter glycinis MO64: Amino acids and related molecules
Organism: Rhodanobacter glycinis MO64
8 reactions and 4 genes.
The model file names no subsystems; reactions are grouped by the subsystem or pathway that their identifiers have in BiGG, VMH, KEGG or MetaCyc, so a group may be only a fragment of its pathway.

- L-Arginine + H2O => Urea + L Ornithine in the cytosol. Arginase (EC 3.5.3.1), encoded by WP_092701899.1.
- Carbamoyl phosphate + L Ornithine <=> L-Citrulline + H+ + Phosphate in the cytosol. Ornithine carbamoyltransferase (EC 2.1.3.3), encoded by WP_092703364.1.
- (R)-2,3-Dihydroxy-3-methylpentanoate => H2O + R 2 Oxo 3 methylpentanoate in the cytosol. Dihydroxy acid dehydratase  2 3 dihydroxy 3 methylpentanoate, no gene assigned.
- H2O + L-Isoleucine + NAD+ <=> H+ + NADH + Ammonium + R 2 Oxo 3 methylpentanoate in the cytosol. Isoleucine dehydrogenase (EC 1.4.1.20, 1.4.1.9), encoded by WP_092703201.1.
- CoA + NAD+ + S Methylmalonate semialdehyde => CO2 + NADH + Propanoyl-CoA in the cytosol. Methylmalonate semialdehyde dehydrogenase  acylating, no gene assigned.
- O-Succinyl-L-homoserine + Methanethiol => H+ + L-Methionine + Succinate in the cytosol. O succinylhomoserine lyase  methanethiol (EC 4.2.99.9), no gene assigned.
- Hydrogen peroxide + L-Methionine => H2O + L methionine R oxide in the cytosol. L methionine R oxide  H2O2, encoded by WP_092700210.1.
- Reduced thioredoxin + L methionine R oxide => H2O + L-Methionine + Oxidized thioredoxin in the cytosol. L methionine R oxide reductase  trdrd, encoded by WP_092700210.1.